One subsystem of Aeromonas_bestiarum_S12_bc12__testmultiplegenomes_RAST_fbamodel_SEED_model (TheMEMOLab/SalmonMicrobialGenomeAtlas_SMGA), a genome-scale metabolic model of Aeromonas bestiarum: 9 reactions and 14 genes.
The model file names no subsystems; reactions are grouped by the subsystem or pathway that their identifiers have in BiGG, VMH, KEGG or MetaCyc, so a group may be only a fragment of its pathway.

reaction | equation | compartment | EC | gene rule | PMID
ATP:D-tagatose-6-phosphate 1-phosphotransferase | ATP + D-Tagatose 6-phosphate <-> ADP + H+ + D-Tagatose 1,6-biphosphate | cytosol_0 | 2.7.1.11, 2.7.1.144, 2.7.1.56 | Aeromonas_bestiarum_S12_bc12__testmultiplegenomes.RAST.CDS.2014 | -
D tagatose 1 6 bisphosphate D glyceraldehyde 3 phosphate lyase glycerone phosphate forming | D-Tagatose 1,6-biphosphate <-> Glycerone-phosphate + Glyceraldehyde3-phosphate | cytosol_0 | 4.1.2.40 | Aeromonas_bestiarum_S12_bc12__testmultiplegenomes.RAST.CDS.3657 or Aeromonas_bestiarum_S12_bc12__testmultiplegenomes.RAST.CDS.3650 | -
UDPglucose 4-epimerase | UDP-glucose <-> UDP-galactose | cytosol_0 | 5.1.3.2 | Aeromonas_bestiarum_S12_bc12__testmultiplegenomes.RAST.CDS.1373 or Aeromonas_bestiarum_S12_bc12__testmultiplegenomes.RAST.CDS.109 or Aeromonas_bestiarum_S12_bc12__testmultiplegenomes.RAST.CDS.3314 | -
UDPglucose:alpha-D-galactose-1-phosphate uridylyltransferase | UDP-glucose + D-Galactose 1-phosphate <-> UDP-galactose + Glucose-1-phosphate | cytosol_0 | 2.7.7.12 | Aeromonas_bestiarum_S12_bc12__testmultiplegenomes.RAST.CDS.107 or Aeromonas_bestiarum_S12_bc12__testmultiplegenomes.RAST.CDS.108 | -
sucrose glucohydrolase | H2O + Sucrose -> D-Glucose + D-Fructose | cytosol_0 | 3.2.1.10, 3.2.1.20, 3.2.1.48 | Aeromonas_bestiarum_S12_bc12__testmultiplegenomes.RAST.CDS.1285 | -
Protein-N(pai)-phosphohistidine:sugar N(pai)-phosphotransferase | Dulcose + Protein N-pros-phosphohistidine <-> Galactitol 1-phosphate + Protein histidine | cytosol_0 | 2.7.1.69 | Aeromonas_bestiarum_S12_bc12__testmultiplegenomes.RAST.CDS.4331 or Aeromonas_bestiarum_S12_bc12__testmultiplegenomes.RAST.CDS.4330 | -
N-Acetyl-D-galactosamine 6-phosphate amidohydrolase | H2O + N-Acetyl-D-galactosamine 6-phosphate <-> Acetate + D-Galactosamine 6-phosphate | cytosol_0 | 3.5.1.25 | Aeromonas_bestiarum_S12_bc12__testmultiplegenomes.RAST.CDS.2815 or Aeromonas_bestiarum_S12_bc12__testmultiplegenomes.RAST.CDS.3656 | -
ATP:D-galactose 1-phosphotransferase | ATP + Galactose -> ADP + H+ + D-Galactose 1-phosphate | cytosol_0 | 2.7.1.6 | Aeromonas_bestiarum_S12_bc12__testmultiplegenomes.RAST.CDS.105 | -
UTP alpha D galactose 1 phosphate uridylyltransferase | UTP + D-Galactose 1-phosphate -> PPi + UDP-galactose | cytosol_0 | 2.7.7.10 | Aeromonas_bestiarum_S12_bc12__testmultiplegenomes.RAST.CDS.108 or Aeromonas_bestiarum_S12_bc12__testmultiplegenomes.RAST.CDS.107 | -

Genes: Aeromonas_bestiarum_S12_bc12__testmultiplegenomes.RAST.CDS.2014, Aeromonas_bestiarum_S12_bc12__testmultiplegenomes.RAST.CDS.1373, Aeromonas_bestiarum_S12_bc12__testmultiplegenomes.RAST.CDS.109, Aeromonas_bestiarum_S12_bc12__testmultiplegenomes.RAST.CDS.3314, Aeromonas_bestiarum_S12_bc12__testmultiplegenomes.RAST.CDS.3657, Aeromonas_bestiarum_S12_bc12__testmultiplegenomes.RAST.CDS.3650, Aeromonas_bestiarum_S12_bc12__testmultiplegenomes.RAST.CDS.1285, Aeromonas_bestiarum_S12_bc12__testmultiplegenomes.RAST.CDS.4331, Aeromonas_bestiarum_S12_bc12__testmultiplegenomes.RAST.CDS.4330, Aeromonas_bestiarum_S12_bc12__testmultiplegenomes.RAST.CDS.108, Aeromonas_bestiarum_S12_bc12__testmultiplegenomes.RAST.CDS.107, Aeromonas_bestiarum_S12_bc12__testmultiplegenomes.RAST.CDS.2815, Aeromonas_bestiarum_S12_bc12__testmultiplegenomes.RAST.CDS.3656, Aeromonas_bestiarum_S12_bc12__testmultiplegenomes.RAST.CDS.105

Subsystem: Galactose metabolism